Organism: Mus musculus (translated from human by orthology)

Regulation collected from pathway and interaction resources:
Prkaca (cAMP-dependent protein kinase catalytic subunit alpha) inhibits [this gene product] [KEGG, PhosphoSite; PMID 11749379]
Rapgef4 (Rap guanine nucleotide exchange factor 4) activates (majority of sources) or inhibits [this gene product] [KEGG, SIGNOR; PMID 21478675]
Signalling regulators without a cited paper, each activates [this gene product]: Foxa2 [Wang]
Signalling regulators without a cited paper, each inhibits [this gene product]: Rapgef3 [KEGG]
Foxa2 (Hepatocyte nuclear factor 3-beta) induces transcription of [this gene product] [GEREDB, Pavlidis2021; PMID 11875061, 15314688]
Sp1 induces transcription of [this gene product] [ExTRI, GEREDB, TFactS; PMID 10373428, 22086197]
Ar (Androgen receptor) regulates transcription of [this gene product] [HTRIdb; PMID 20610535]
Binding partners, no direction known: Kcnj11 [HINT, HPRD, MPPI; PMID 10093054, 19805355, 29286281, 34815345, 7502040]

Target: Abcc8
Identifier: B2RUS7